Pathway: Ribosome biogenesis in eukaryotes - Equus przewalskii (Przewalski's horse)
KEGG pathway epz03008
Organism: Equus przewalskii (Przewalski's horse) (Eukaryotes > Animals > Mammals > Perissodactyla)
Genes are placed on KEGG's reference pathway by orthology. The organism may not use every step.
Class: Genetic Information Processing > Translation

## Genes
* CSNK2B (103562479): casein kinase 2 beta [K03115]
* CSNK2A1 (103556912): casein kinase 2 alpha 1 [K03097; EC 2.7.11.1]
* CSNK2A2 (103557853): casein kinase 2 alpha 2 [K03097; EC 2.7.11.1]
* NOL6 (103555014): nucleolar protein 6 [K14544]
* RRP7A (103560180): ribosomal RNA processing 7 homolog [K14545]
* WDR43 (103549207): WD repeat domain 43 [K14546]
* UTP4 (103566425): UTP4, small subunit processome component [K14548]
* UTP15 (103565246): UTP15, small subunit processome component [K14549]
* HEATR1 (103556674): HEAT repeat containing 1 [K14550]
* WDR75 (103554896): WD repeat domain 75 [K14552]
* UTP18 (103549565): UTP18, small subunit processome component [K14553]
* WDR36 (103563311): WD repeat domain 36 [K14554]
* TBL3 (103540174): transducin beta like 3 [K14555]
* WDR3 (103555222): WD repeat domain 3 [K14556]
* UTP6 (103551812): UTP6, small subunit processome component [K14557]
* PWP2 (103561236): PWP2 periodic tryptophan protein homolog (yeast) [K14558]
* MPHOSPH10 (103559465): M-phase phosphoprotein 10 [K14559]
* IMP3 (103552336): IMP3, U3 small nucleolar ribonucleoprotein [K14560]
* IMP4 (103544333): IMP4 homolog, U3 small nucleolar ribonucleoprotein [K14561]
* TCOF1 (103549117): treacle ribosome biogenesis factor 1 [K14562]
* FBL (103558852): fibrillarin [K14563; EC 2.1.1.-]
* FBLL1 (103543109): rRNA/tRNA 2'-O-methyltransferase fibrillarin-like protein 1 [K14563; EC 2.1.1.-]
* NOP56 (103541045): NOP56 ribonucleoprotein [K14564]
* NOP58 (103549209): NOP58 ribonucleoprotein [K14565]
* SNU13 (103562701): SNU13 homolog, small nuclear ribonucleoprotein (U4/U6.U5) [K12845]
* DKC1 (103542239): dyskerin pseudouridine synthase 1 [K11131; EC 5.4.99.-]
* NHP2 (103563675): NHP2 ribonucleoprotein [K11129]
* GAR1 (103567320): GAR1 ribonucleoprotein [K11128]
* NOP10 (103548523): NOP10 ribonucleoprotein [K11130]
* FCF1 (103548602): FCF1 rRNA-processing protein [K14566]
* DROSHA (103562004): drosha ribonuclease III [K03685; EC 3.1.26.3]
* EMG1 (103547029): EMG1, N1-specific pseudouridine methyltransferase [K14568; EC 2.1.1.260]
* BMS1 (103550618): BMS1, ribosome biogenesis factor [K14569]
* NAT10 (103553910): N-acetyltransferase 10 [K14521; EC 2.3.1.-]
* RCL1 (103554271): RNA 3'-terminal phosphate cyclase-like protein [K11108]
* 103563071: RNA 3'-terminal phosphate cyclase-like protein [K11108]
* POP1 (103555869): POP1 homolog, ribonuclease P/MRP subunit [K01164; EC 3.1.26.5]
* RPP38 (103556820): ribonuclease P/MRP subunit p38 [K14523; EC 3.1.26.5]
* POP4 (103556275): POP4 homolog, ribonuclease P/MRP subunit [K03538; EC 3.1.26.5]
* POP5 (103540511): POP5 homolog, ribonuclease P/MRP subunit [K03537; EC 3.1.26.5]
* RPP25 (103552326): ribonuclease P/MRP subunit p25 [K14525; EC 3.1.26.5]
* RPP25L (103542634): ribonuclease P/MRP subunit p25 like [K14525; EC 3.1.26.5]
* POP7 (103555642): POP7 homolog, ribonuclease P/MRP subunit [K14527; EC 3.1.26.5]
* RPP30 (103558962): ribonuclease P/MRP subunit p30 [K03539; EC 3.1.26.5]
* RPP40 (103551949): ribonuclease P/MRP subunit p40 [K14530; EC 3.1.26.5]
* REXO1 (103544198): RNA exonuclease 1 homolog [K14570; EC 3.1.-.-]
* REXO5 (103558983): putative RNA exonuclease NEF-sp [K14570; EC 3.1.-.-]
* REXO2 (103540826): RNA exonuclease 2 [K13288; EC 3.1.-.-]
* XRN1 (103541058): 5'-3' exoribonuclease 1 [K12618; EC 3.1.13.-]
* XRN2 (103563461): 5'-3' exoribonuclease 2 [K12619; EC 3.1.13.-]
* GTPBP4 (103553371): GTP binding protein 4 [K06943]
* GNL2 (103549499): G protein nucleolar 2 [K14537]
* GNL3L (103544323): G protein nucleolar 3 like [K14538]
* GNL3 (103546502): G protein nucleolar 3 [K14538]
* NVL (103556473): nuclear VCP-like [K14571]
* MDN1 (103562855): midasin AAA ATPase 1 [K14572]
* RBM28 (103542879): RNA binding motif protein 28 [K14573]
* NOB1 (103549828): NIN1/PSMD8 binding protein 1 homolog [K11883]
* RAN (103560560): RAN, member RAS oncogene family [K07936]
* XPO1 (103557471): exportin 1 [K14290]
* NMD3 (103567358): NMD3 ribosome export adaptor [K07562]
* NXF1 (103558948): nuclear RNA export factor 1 [K14284]
* NXF3 (103559758): nuclear RNA export factor 3 [K14284]
* NXF5 (103566147): nuclear RNA export factor 5 [K14284]
* 103545444: nuclear RNA export factor 2-like [K14284]
* NXT2 (103543935): nuclear transport factor 2 like export factor 2 [K14285]
* EIF6 (103554434): eukaryotic translation initiation factor 6 [K03264]
* SBDS (103558200): SBDS ribosome assembly guanine nucleotide exchange factor [K14574]
* EFL1 (103560276): elongation factor like GTPase 1 [K14536; EC 3.6.5.-]
* LSG1 (103560557): large 60S subunit nuclear export GTPase 1 [K14539; EC 3.6.1.-]
* AFG2A (103541119): spermatogenesis associated 5 [K14575]
* AK6 (103564222): adenylate kinase 6 [K18532; EC 2.7.4.3]
* RIOK1 (103549293): RIO kinase 1 [K07178; EC 2.7.11.1]
* RIOK2 (103561280): RIO kinase 2 [K07179; EC 2.7.11.1]
* l-rRNA: l-rRNA [K01982]
